Oxidative phosphorylation in Neobacillus bataviensis LMG 21833

Class: Energy metabolism. Proteins placed by automatic annotation (unreviewed entries).

Member: cytochrome-c oxidase (EC 7.1.1.9). Genes: BABA_16162 (K6DD92)
  4 Fe(II)-[cytochrome c] + O2 + 8 H(+)(in) = 4 Fe(III)-[cytochrome c] + 2 H2O + 4 H(+)(out) [RHEA:11436]
Member: cytochrome-c oxidase (EC 7.1.1.9). Genes: BABA_05101 (K6EAX6)
  4 Fe(II)-[cytochrome c] + O2 + 8 H(+)(in) = 4 Fe(III)-[cytochrome c] + 2 H2O + 4 H(+)(out) [RHEA:11436]
  2 a quinol + O2 = 2 a quinone + 2 H2O [RHEA:55376]
